A KEGG organism pathway
Organism: Fodinisporobacter ferrooxydans (Prokaryotes > Bacteria > Bacilli > Fodinisporobacter)
The steps and any description are KEGG's general ones. This genome's genes are matched to them by orthology.
Only part of this genome's gene assignments is listed here.

Reaction sequence 1 (genes listed for only part of it):
1) L-Aspartate => Iminoaspartate. L-Aspartate + Oxygen <=> Iminoaspartate + Hydrogen peroxide (R00481, EC 1.4.3.16). Catalysed by L-aspartate oxidase: nadB (LSG31_15685).
2) Iminoaspartate => Quinolinate. Quinolinate + 2 H2O + Orthophosphate <=> Iminoaspartate + Glycerone phosphate (R04292, EC 2.5.1.72). Catalysed by quinolinate synthase: nadA (LSG31_15690).
3) Quinolinate => Nicotinate D-ribonucleotide. Reaction R03348.
4) Nicotinate D-ribonucleotide <=> Deamino-NAD+. ATP + Nicotinate D-ribonucleotide <=> Diphosphate + Deamino-NAD+ (R03005, EC 2.7.7.18). Catalysed by nicotinate-nucleotide adenylyltransferase: nadD (LSG31_13225).
5) Deamino-NAD+ => NAD+. ATP + Deamino-NAD+ + Ammonia <=> AMP + Diphosphate + NAD+ (R00189, EC 6.3.1.5). Catalysed by NAD+ synthase: nadE (LSG31_03420).

Further reactions:
Nicotinate D-ribonucleotide => Nicotinate D-ribonucleoside. Nicotinate D-ribonucleotide + H2O <=> Nicotinate D-ribonucleoside + Orthophosphate (R03346, EC 3.1.3.5). Catalysed by 5'/3'-nucleotidase: surE (LSG31_17630).
Nicotinamide D-ribonucleotide <=> NAD+. ATP + Nicotinamide D-ribonucleotide <=> Diphosphate + NAD+ (R00137, EC 2.7.7.18). Catalysed by nicotinate-nucleotide adenylyltransferase: nadD.
Nicotinamide D-ribonucleotide => Nicotinamide-beta-riboside. Nicotinamide D-ribonucleotide + H2O <=> Nicotinamide-beta-riboside + Orthophosphate (R02323, EC 3.1.3.5). Catalysed by 5'/3'-nucleotidase: surE.

The pathway described above: Nicotinate and nicotinamide metabolism - Fodinisporobacter ferrooxydans
KEGG pathway ffe00760
Class: Metabolism > Metabolism of cofactors and vitamins
